# Cationic antimicrobial peptide (CAMP) resistance - Pseudoalteromonas espejiana
KEGG pathway pea01503
Organism: Pseudoalteromonas espejiana (Prokaryotes > Bacteria > other Gammaproteobacteria > Pseudoalteromonas)
The steps and any description are KEGG's general ones. This genome's genes are matched to them by orthology.
Class: Human Diseases > Drug resistance: antimicrobial

Interactions and regulation (reference wiring, genes placed by orthology):
Key: -> activation, -| inhibition, => induced expression, =| repressed expression, --- binding, -+- dissociation, ..> indirect effect, -/- lost interaction, ... state change.
C18G peptide -> phoQ
phoQ -> phoP
dppA --- dppB
cpxA -> cpxR
cpxR => amiA; dsbA; PESP_a1044 [PPIA]
dppD --- dppB
dppF --- dppC
acrA/PESP_a1012 [acrA]/PESP_a1847 [acrA] --- acrB/PESP_a1848 [acrB]
the complex of acrA/PESP_a1012 [acrA]/PESP_a1847 [acrA] + acrB/PESP_a1848 [acrB] --- tolC
lpxA -> KDO2-lipid A

Genes:
phoQ (PESP_a2269): two-component system, OmpR family, sensor histidine kinase PhoQ [K07637; EC 2.7.13.3]
phoP (PESP_a2268): two-component system, OmpR family, response regulator PhoP [K07660]
dppA (PESP_a2674): dipeptide transport system substrate-binding protein [K19226]
dppB (PESP_a2676): dipeptide transport system permease protein [K19227]
dppC (PESP_a2677): dipeptide transport system permease protein [K19228]
dppD (PESP_a2678): dipeptide transport system ATP-binding protein [K19229]
dppF (PESP_a2679): dipeptide transport system ATP-binding protein [K19230]
cpxA (PESP_a3421): two-component system, OmpR family, sensor histidine kinase CpxA [K07640; EC 2.7.13.3]
cpxR (PESP_a3419): two-component system, OmpR family, response regulator CpxR [K07662]
amiA (PESP_a3549): N-acetylmuramoyl-L-alanine amidase [K01448; EC 3.5.1.28]
dsbA (PESP_a0924): thiol:disulfide interchange protein DsbA [K03673; EC 1.8.4.15]
dsbA (PESP_a0925): thiol:disulfide interchange protein DsbA [K03673; EC 1.8.4.15]
PESP_a1044: peptidyl-prolyl cis-trans isomerase A (cyclophilin A) [K03767; EC 5.2.1.8]
PESP_a1012: hypothetical protein [K03585]
PESP_a1847: hypothetical protein [K03585]
acrA (PESP_b0573): membrane fusion protein [K03585]
acrB (PESP_a1011): multidrug efflux pump [K18138]
PESP_a1848: hypothetical protein [K18138]
acrB (PESP_b0574): multidrug efflux pump [K18138]
tolC (PESP_a0645): outer membrane channel protein [K12340]
lpxA (PESP_a2644): UDP-N-acetylglucosamine acyltransferase [K00677; EC 2.3.1.129]
